Pathway: Acarbose and validamycin biosynthesis - Metallosphaera javensis
KEGG pathway mjn00525
Organism: Metallosphaera javensis (Prokaryotes > Archaea > Thermoproteota > Metallosphaera)
The steps and any description are KEGG's general ones. This genome's genes are matched to them by orthology.
Class: Metabolism > Biosynthesis of other secondary metabolites

Reactions:
- D-Glucose 1-phosphate => dTDP-glucose. dTTP + D-Glucose 1-phosphate <=> Diphosphate + dTDP-glucose (R02328, EC 2.7.7.24). Catalysed by glucose-1-phosphate thymidylyltransferase: MjAS7_0059, MjAS7_2713; UDP-N-acetylglucosamine diphosphorylase / glucose-1-phosphate thymidylyltransferase / UDP-N-acetylgalactosamine diphosphorylase / glucosamine-1-phosphate N-acetyltransferase / galactosamine-1-phosphate N-acetyltransferase: MjAS7_0658.
- dTDP-glucose => dTDP-4-oxo-6-deoxy-D-glucose. dTDP-glucose <=> dTDP-4-oxo-6-deoxy-D-glucose + H2O (R06513, EC 4.2.1.46). Catalysed by dTDP-glucose 4,6-dehydratase: MjAS7_0051.
